# Multi-process regulation > circadian clock system > morning element regulation > repression factor (TZP)

Organism: Zoysia japonica ssp. nagirizaki
Source: MapMan bin assignment (PLAZA 5.0)

Genes assigned to this bin (2):
- Zjn_sc00009.1.g10330.1.sm.mkhc
- Zjn_sc00040.1.g01430.1.sm.mkhc

Identifier: 27.1.5.4
Parent bin: Multi-process regulation > circadian clock system > morning element regulation
